AGORA2 Bifidobacterium adolescentis ERR1022283: Starch and sucrose metabolism
Organism: Bifidobacterium adolescentis ERR1022283
27 reactions and 17 genes.

1. Alpha-Amylase, Extracellular (Strch1 -> Strch2) (AMY1e)
   8 H2O + starch, structure 1 (1,6-{7[1,4-Glc], 4[1,4-Glc]}) -> 8 D-glucose + starch, structure 2 (1,6-{2[1,4-Glc], [1,4-Glc]})  (extracellular space)
   MetaNetX MNXR95832

2. Oligo-1, 6-Glucosidase (Strch2 ->Strch3), Extracellular (O16G2e)
   H2O + starch, structure 2 (1,6-{2[1,4-Glc], [1,4-Glc]}) -> D-glucose + Maltose  (extracellular space)
   MetaNetX MNXR102084

3. Amylopectin hydrolysis (AMYLOPECTe)
   Amylopectin, 900 repeat units + 299 H2O -> 300 maltotriose  (extracellular space)

4. amylose hydrolysis by alpha-1,4-amylase (AMYLe), EC 3.2.1.1
   amylose (n=300 repeat units, alpha-1,4-glc) + 199 H2O -> 100 D-glucose + 100 Maltose  (extracellular space)

5. starch hydrolysis by alpha-1,4-amylase and alpha-1,6 pullulanase (AMYe), EC 3.2.1.1
   499 H2O + Resistant starch -> 100 D-glucose + 100 Maltose + 300 maltotriose  (extracellular space)

6. 1,4-beta-D-Glucan glucohydrolase (BGLA), EC 3.2.1.21
   cellobiose + H2O -> 2 D-glucose  (cytosol)
   Genes: ERR1022283.contigs.RAST.CDS.102 or ERR1022283.contigs.RAST.CDS.103 or ERR1022283.contigs.RAST.CDS.758 or ERR1022283.contigs.RAST.CDS.1552 or ERR1022283.contigs.RAST.CDS.2034
   MetaNetX MNXR6106

7. beta-glucosidase (methyl-alpha-D-glucoside) (MADGBG), EC 3.2.1.21
   H2O + alpha-Methyl-D-glucoside <-> D-glucose + methanol  (cytosol)
   Genes: ERR1022283.contigs.RAST.CDS.102 or ERR1022283.contigs.RAST.CDS.103 or ERR1022283.contigs.RAST.CDS.758 or ERR1022283.contigs.RAST.CDS.2034 or ERR1022283.contigs.RAST.CDS.1552
   MetaNetX MNXR94312

8. beta-glucosidase (MBDGBG), EC 3.2.1.21
   H2O + beta-Methylglucoside <-> D-glucose + methanol  (cytosol)
   Genes: ERR1022283.contigs.RAST.CDS.758 or ERR1022283.contigs.RAST.CDS.2034 or ERR1022283.contigs.RAST.CDS.1552 or ERR1022283.contigs.RAST.CDS.102 or ERR1022283.contigs.RAST.CDS.103
   MetaNetX MNXR94313

9. Maltodextrin glucosidase (dextrin) (DEXTRINASE), EC 3.2.1.20
   Dextrin + 5 H2O -> 6 D-glucose  (cytosol)
   Genes: ERR1022283.contigs.RAST.CDS.134
   MetaNetX MNXR94314

10. beta-fructofuranosidase (FFSD), EC 3.2.1.26
   H2O + Sucrose 6-phosphate -> D-Fructose + D-Glucose 6-phosphate  (cytosol)
   Genes: ERR1022283.contigs.RAST.CDS.947
   MetaNetX MNXR82862

11. glycogen phosphorylase (GLCP)
   Glycogen + phosphate -> D-Glucose 1-phosphate  (cytosol)
   Genes: ERR1022283.contigs.RAST.CDS.1985
   MetaNetX MNXR93939

12. Isomaltose 6-alpha-D-glucanohydrolase (ISOMALT), EC 3.2.1.10
   H2O + Isomaltose, Brachiose -> 2 D-glucose  (cytosol)
   Genes: ERR1022283.contigs.RAST.CDS.134
   MetaNetX MNXR93734

13. maltose-6-phosphate hydrolase (MALT6PH), EC 3.2.1.122
   H2O + Maltose 6-phosphate -> D-Glucose 6-phosphate + D-glucose  (cytosol)
   MetaNetX MNXR93691

14. maltose trehalose isomerase (MTI), EC 5.4.99.16
   Trehalose <-> Maltose  (cytosol)
   Genes: ERR1022283.contigs.RAST.CDS.295
   MetaNetX MNXR3648

15. Amylomaltase (maltotriose) (AMALT1), EC 2.4.1.25
   Maltose + maltotriose -> D-glucose + Maltotetraose  (cytosol)
   Genes: ERR1022283.contigs.RAST.CDS.1675 or ERR1022283.contigs.RAST.CDS.296
   MetaNetX MNXR94163

16. Amylomaltase (maltotetraose) (AMALT2), EC 2.4.1.25
   Maltose + Maltotetraose -> D-glucose + maltopentaose  (cytosol)
   Genes: ERR1022283.contigs.RAST.CDS.296 or ERR1022283.contigs.RAST.CDS.1675
   MetaNetX MNXR94164

17. Amylomaltase (maltopentaose) (AMALT3), EC 2.4.1.25
   Maltose + maltopentaose -> D-glucose + Maltohexaose  (cytosol)
   Genes: ERR1022283.contigs.RAST.CDS.1675 or ERR1022283.contigs.RAST.CDS.296
   MetaNetX MNXR94165

18. Amylomaltase (maltohexaose) (AMALT4), EC 2.4.1.25
   Maltose + Maltohexaose -> D-glucose + maltoheptaose  (cytosol)
   Genes: ERR1022283.contigs.RAST.CDS.296 or ERR1022283.contigs.RAST.CDS.1675
   MetaNetX MNXR94166

19. Maltodextrin glucosidase (maltoheptaose) (MLTG5), EC 3.2.1.1
   H2O + maltoheptaose -> D-glucose + Maltohexaose  (cytosol)
   Genes: ERR1022283.contigs.RAST.CDS.134
   MetaNetX MNXR94230

20. Maltodextrin glucosidase (maltohexaose) (MLTG4), EC 3.2.1.1
   H2O + Maltohexaose -> D-glucose + maltopentaose  (cytosol)
   Genes: ERR1022283.contigs.RAST.CDS.134
   MetaNetX MNXR94229

21. Maltodextrin glucosidase (maltopentaose) (MLTG3), EC 3.2.1.1
   H2O + maltopentaose -> D-glucose + Maltotetraose  (cytosol)
   Genes: ERR1022283.contigs.RAST.CDS.134
   MetaNetX MNXR93798

22. Maltodextrin glucosidase (maltotetraose) (MLTG2), EC 3.2.1.1
   H2O + Maltotetraose -> D-glucose + maltotriose  (cytosol)
   Genes: ERR1022283.contigs.RAST.CDS.134
   MetaNetX MNXR94228

23. Maltodextrin Glucosidase (Maltotriose) (MLTG1), EC 3.2.1.20
   H2O + maltotriose -> D-glucose + Maltose  (cytosol)
   Genes: ERR1022283.contigs.RAST.CDS.134
   MetaNetX MNXR101619

24. Alpha-Glucosidase (MALT), EC 3.2.1.20
   H2O + Maltose -> 2 D-glucose  (cytosol)
   Genes: ERR1022283.contigs.RAST.CDS.134 or (ERR1022283.contigs.RAST.CDS.1532 or ERR1022283.contigs.RAST.CDS.297 or ERR1022283.contigs.RAST.CDS.1110) or ERR1022283.contigs.RAST.CDS.98
   KEGG R00028; MetaNetX MNXR101350

25. maltose O-acetyltransferase (MALTATr), EC 2.3.1.79
   Acetyl-CoA + Maltose <-> Acetyl-maltose + CoA  (cytosol)
   Genes: ERR1022283.contigs.RAST.CDS.1558 or ERR1022283.contigs.RAST.CDS.949
   MetaNetX MNXR3392

26. pullulane hydrolysis by alpha-1,6 pullulanase and alpha-amylase (PULLe), EC 3.2.1.41
   399 H2O + pullulan (n=1200 repeat units, alpha-1,4 and alph-1,6 bounds) -> 400 maltotriose  (extracellular space)

27. trehalose-6-phosphate hydrolase (TRE6PH), EC 3.2.1.93
   H2O + alpha,alpha-Trehalose 6-phosphate -> D-Glucose 6-phosphate + D-glucose  (cytosol)
   MetaNetX MNXR93690

Genes: ERR1022283.contigs.RAST.CDS.1675, ERR1022283.contigs.RAST.CDS.296, ERR1022283.contigs.RAST.CDS.102, ERR1022283.contigs.RAST.CDS.103, ERR1022283.contigs.RAST.CDS.758, ERR1022283.contigs.RAST.CDS.1552, ERR1022283.contigs.RAST.CDS.2034, ERR1022283.contigs.RAST.CDS.134, ERR1022283.contigs.RAST.CDS.947, ERR1022283.contigs.RAST.CDS.1985, ERR1022283.contigs.RAST.CDS.1532, ERR1022283.contigs.RAST.CDS.297, ERR1022283.contigs.RAST.CDS.1110, ERR1022283.contigs.RAST.CDS.98, ERR1022283.contigs.RAST.CDS.1558, ERR1022283.contigs.RAST.CDS.949, ERR1022283.contigs.RAST.CDS.295